Glycine biosynthesis in Sphingorhabdus pulchriflava

Class: Amino-acid biosynthesis. Proteins placed by automatic annotation (unreviewed entries).

Sub-pathway: glycine from L-serine
Step 1 of 1: glycine hydroxymethyltransferase (EC 2.1.2.1). Genes: glyA (DXH95_04270, A0A371BGE1)
  (6R)-5,10-methylene-5,6,7,8-tetrahydrofolate + glycine + H2O = (6S)-5,6,7,8-tetrahydrofolate + L-serine [RHEA:15481]
